Tyrosine metabolism in Thermodesulfatator indicus DSM 15286
Subsystem of EMBL GEMs Thermodesulfatator indicus DSM 15286, a genome-scale metabolic model of Thermodesulfatator indicus DSM 15286. It holds 3 reactions and 1 gene.
The model file names no subsystems; reactions are grouped by the subsystem or pathway that their identifiers have in BiGG, VMH, KEGG or MetaCyc, so a group may be only a fragment of its pathway.

1. 4 carboxy 2 hydroxymuconate 6 semialdehyde dehydrogenase, EC 1.2.1.60
   H2O + Nicotinamide adenine dinucleotide + 2-Hydroxy-5-carboxymethylmuconate-Semialdehyde → 2 H+ + Nicotinamide adenine dinucleotide - reduced + 5-Carboxymethyl-2-hydroxymuconate  (cytosol)

2. 5 carboxy 2 oxohept 3 enedioate decarboxylation
   H+ + 5-Carboxy-2-oxohept-3-enedioate → CO2 + 2-Hydroxyhepta-2-4-dienedioate  (cytosol)

3. 2-hydroxyhepta-2,4-diene-1,7-dioate isomerase
   2-Hydroxyhepta-2-4-dienedioate ⇌ 2-Oxohept-3-ene-1,7-dioate  (cytosol)
   Genes: WP_013908296.1